One subsystem of Gut microbiome atlas model msp_0081, a genome-scale metabolic model of unclassified Prevotella (metagenomic species pangenome msp_0081): 34 reactions.
The model file names no subsystems; reactions are grouped by the subsystem or pathway that their identifiers have in BiGG, VMH, KEGG or MetaCyc, so a group may be only a fragment of its pathway.

1. 5-Aminolevulinate hydro-lyase(adding 5-aminolevulinate and, EC 4.2.1.24
   2 5-Aminolevulinate => 2 H2O + H+ + Porphobilinogen  (cytosol)

2. Porphobilinogen ammonia-lyase (polymerizing), EC 2.5.1.61, 4.3.1.8
   H2O + 4 Porphobilinogen => 4 NH3 + Hydroxymethylbilane  (cytosol)

3. Hydroxymethylbilane hydro-lyase(cyclizing), EC 4.2.1.75
   Hydroxymethylbilane <=> H2O + UroporphyrinogenIII  (cytosol)

4. S-Adenosyl-L-methionine:uroporphyrin-III C-methyltransferase, EC 2.1.1.107
   2 S-Adenosyl-L-methionine + UroporphyrinogenIII <=> 2 S-Adenosyl-homocysteine + 2 H+ + Precorrin 2  (cytosol)

5. S-Adenosyl-L-methionine:1-precorrin-6Y C5,15-methyltransferase, EC 2.1.1.132
   2 S-Adenosyl-L-methionine + Precorrin 6B <=> CO2 + 2 S-Adenosyl-homocysteine + 2 H+ + Precorrin 8  (cytosol)

6. S-Adenosyl-L-methionine:precorrin-3B C17-methyltransferase, EC 2.1.1.131
   S-Adenosyl-L-methionine + Precorrin 3B <=> S-Adenosyl-homocysteine + 2 H+ + Precorrin 4  (cytosol)

7. S-adenosyl-L-methionine:precorrin-4 C11 methyltransferase, EC 2.1.1.133
   S-Adenosyl-L-methionine + Precorrin 4 <=> S-Adenosyl-homocysteine + H+ + Precorrin 5  (cytosol)

8. precorrin-3B C17-methyltransferase, EC 2.1.1.131
   S-Adenosyl-L-methionine + Cobalt-precorrin 3 <=> S-Adenosyl-homocysteine + H+ + Cobalt-precorrin 4  (cytosol)

9. cobalt-precorrin-4 methyltransferase, EC 2.1.1.133
   S-Adenosyl-L-methionine + Cobalt-precorrin 4 <=> S-Adenosyl-homocysteine + Cobalt-precorrin 5  (cytosol)

10. rxn07587, EC 2.1.1.195
   S-Adenosyl-homocysteine + H+ + Cobalt-precorrin 6 => S-Adenosyl-L-methionine + Cobalt-precorrin 5B  (cytosol)

11. coproporphyrinogen-III:S-adenosyl-L-methionine, EC 1.3.99.22
   2 S-Adenosyl-L-methionine + CoproporphyrinogenIII <=> 2 CO2 + 2 L-Methionine + ProtoporphyrinogenIX + 2 5'-Deoxyadenosine  (cytosol)

12. rxn07586, EC 3.7.1.12
   H+ + Acetaldehyde + Cobalt-precorrin 5B => H2O + Cobalt-precorrin 5  (cytosol)

13. rxn07588, EC 2.1.1.-, 2.1.1.132
   S-Adenosyl-homocysteine + H+ + Cobalt-precorrin 7 => S-Adenosyl-L-methionine + Cobalt-precorrin 6B  (cytosol)

14. precorrin-6A reductase, EC 1.3.1.54
   NADPH + H+ + Cobalt-precorrin 6 <=> NADP + Cobalt-precorrin 6B  (cytosol)

15. Precorrin 8X 11,12-methylmutase, EC 5.4.1.2
   H+ + Precorrin 8 <=> Hydrogenobyrinate  (cytosol)

16. Uroporphyrinogen-III carboxy-lyase, EC 4.1.1.37
   4 H+ + UroporphyrinogenIII <=> 4 CO2 + CoproporphyrinogenIII  (cytosol)

17. (S)-4-Amino-5-oxopentanoate 4,5-aminomutase, EC 5.4.3.8
   5-Aminolevulinate <=> L-Glutamate1-semialdehyde  (cytosol)

18. L-glutamate-semialdehyde: NADP+, EC 1.2.1.70
   NADPH + H+ + L-Glutamyl-tRNA-Glu <=> NADP + L-Glutamate1-semialdehyde + tRNA-Glu  (cytosol)

19. L-Glutamate:tRNA(Glu) ligase (AMP-forming), EC 6.1.1.17, 6.1.1.24
   ATP + L-Glutamate + H+ + tRNA-Glu => PPi + AMP + L-Glutamyl-tRNA-Glu  (cytosol)

20. S-Adenosyl-L-methionine:uroporphyrin-III C-methyltransferase, EC 4.99.1.4
   2 H+ + Siroheme => Sirohydrochlorin + Fe2+  (cytosol)

21. S-Adenosyl-L-methionine:uroporphyrin-III C-methyltransferase, EC 1.3.1.76, 2.1.1.107
   NADH + H+ + Sirohydrochlorin => NAD + Precorrin 2  (cytosol)

22. Protoporphyrin ferro-lyase, EC 4.99.1.1
   Protoporphyrin + Fe2+ => Heme + 2 H+  (cytosol)

23. Nicotinate-nucleotide:dimethylbenzimidazole, EC 2.4.2.21
   Nicotinate ribonucleotide + Dimethylbenzimidazole <=> H+ + Niacin + alpha-Ribazole 5'-phosphate  (cytosol)

24. alpha-ribazole 5-phosphate phosphatase, EC 3.1.3.73
   H2O + alpha-Ribazole 5'-phosphate => Phosphate + H+ + alpha-Ribazole  (cytosol)

25. Adenosylcobalamin 5'-phosphate synthase, EC 2.7.8.26
   alpha-Ribazole + Adenosylcobinamide-GDP <=> GMP + Calomide  (cytosol)

26. cob(I)alamin adenosyltransferase, EC 2.5.1.17
   ATP + Cbl <=> Calomide + Triphosphate  (cytosol)

27. ATP:cob(I)yrinic acid-a,c-diamide Cobeta-adenosyltransferase, EC 2.5.1.17
   Triphosphate + Adenosyl cobyrinate diamide => ATP + Cob(I)yrinate diamide  (cytosol)

28. ATP:cobinamide Cobeta-adenosyltransferase, EC 2.5.1.17
   Triphosphate + Adenosyl cobinamide => ATP + Cobinamide  (cytosol)

29. Uroporphyrinogen I carboxy-lyase, EC 4.1.1.37
   4 H+ + UroporphyrinogenI <=> 4 CO2 + CoproporphyrinogenI  (cytosol)

30. precorrin-6Y:NADP+ oxidoreductase, EC 1.3.1.54
   NADP + Precorrin 6B <=> NADPH + H+ + Precorrin 6A  (cytosol)

31. adenosylcobyric acid synthase (glutamine-hydrolysing), EC 6.3.5.10
   4 H2O + 4 ATP + 4 L-Glutamine + Adenosyl cobyrinate diamide <=> 4 ADP + 4 Phosphate + 4 L-Glutamate + 4 H+ + Adenosylcobyric acid  (cytosol)

32. sirohydrochlorin cobalt-lyase, EC 4.99.1.3
   Cobalt-precorrin 2 => 2 H+ + Co2+ + Sirohydrochlorin  (cytosol)

33. cobaltochelatase, EC 6.6.1.2
   H2O + ATP + Co2+ + Hydrogenobyrinate diamide <=> ADP + Phosphate + 2 H+ + Cob(II)yrinate diamide  (cytosol)

34. precorrin-8X methylmutase, EC 5.4.1.2
   Cobalt-precorrin 8 <=> Cobyrinate  (cytosol)

Subsystem: Porphyrin and chlorophyll metabolism